# Amino acid metabolism > degradation > branched-chain amino acid > branched-chain alpha-keto acid dehydrogenase complex > dihydrolipoamide dehydrogenase component E3

Organism: Lotus japonicus
Source: MapMan bin assignment (PLAZA 5.0)

Genes assigned to this bin (1):
- Lj4g0020015

Identifier: 4.2.7.2.3
Parent bin: Amino acid metabolism > degradation > branched-chain amino acid > branched-chain alpha-keto acid dehydrogenase complex
